AGORA2 Johnsonella ignava ATCC 51276: Tryptophan metabolism
Organism: Johnsonella ignava ATCC 51276
3 reactions and 3 genes.
Reactions are grouped by the subsystem they have in other AGORA2 strains.

1. Acetyl Coenzyme A C-Acetyltransferase, EC 2.3.1.9
   2 Acetyl-CoA <=> Acetoacetyl-CoA + CoA  (cytoplasm)
   Genes: HMPREF9333_RS09595 or HMPREF9333_RS09595
   Rhea 21039; KEGG R00238; MetaNetX MNXR95194

2. indole-3-glycerol-phosphate synthase, EC 4.1.1.48
   1-(2-Carboxyphenylamino)-1-deoxy-D-ribulose 5-phosphate + H+ => C-(3-Indolyl)-glycerol 3-phosphate + CO2 + H2O  (cytoplasm)
   Genes: HMPREF9333_RS02805
   MetaNetX MNXR3091

3. Tryptophanase (L-tryptophan) irreversible
   H2O + L-tryptophan => Indole + Ammonium + Pyruvate  (cytoplasm)
   Genes: HMPREF9333_RS02710

Genes: HMPREF9333_RS09595, HMPREF9333_RS02805, HMPREF9333_RS02710